Lyases: carbon-oxygen lyases (EC 4.2) in the metabolic network rhea_MYCMS of Mycoplasma mycoides subsp. mycoides SC (strain CCUG 32753 / NCTC 10114 / PG1)

- N-acetylmuramic acid 6-phosphate etherase: N-acetyl-beta-D-muramate 6-phosphate + H2O <=> N-acetyl-beta-D-glucosamine 6-phosphate + (R)-lactate [generic compartment 1]. Genes: MSC_0248. EC 4.2.1.126
- phosphopyruvate hydratase: (2R)-2-phosphoglycerate <=> phosphoenolpyruvate + H2O [generic compartment 1]. Genes: MSC_0253. EC 4.2.1.11
